Ubiquinone biosynthesis in Desulfuromonas acetoxidans DSM 684

Class: Cofactor biosynthesis. Proteins placed by automatic annotation (unreviewed entries).

Member: demethylmenaquinone methyltransferase (EC 2.1.1.163). Genes: menG (Dace_2554, Q1JZN8)
  a 2-demethylmenaquinol + S-adenosyl-L-methionine = a menaquinol + S-adenosyl-L-homocysteine + H(+) [RHEA:42640]
